AGORA2 Enterococcus gallinarum ERR2221329: Inositol phosphate metabolism
Organism: Enterococcus gallinarum ERR2221329
5 reactions and 3 genes.

1. Myo-Inositol 1-Phosphatase (MI1PP), EC 3.1.3.25
   H2O + 1D-myo-inositol 1-phosphate(2-) -> myo-inositol + phosphate  (cytosol)
   Genes: ERR2221329.contigs.RAST.CDS.1759

2. inositol 2 dehydrogenase (INS2D), EC 1.1.1.18
   myo-inositol + NAD+ -> 2-Inosose + H+ + NADH  (cytosol)
   Genes: ERR2221329.contigs.RAST.CDS.525

3. 2-Inosose dehydratase (2INSD), EC 4.2.1.44
   2-Inosose -> D-2,3-Diketo 4-deoxy-epi-inositol + H2O  (cytosol)
   Genes: ERR2221329.contigs.RAST.CDS.528

4. Myo-Inositol 3-Phosphatase (MI3PP), EC 3.1.3.25
   H2O + 1D-myo-inositol 3-phosphate(2-) -> myo-inositol + phosphate  (cytosol)
   Genes: ERR2221329.contigs.RAST.CDS.1759

5. Myo-Inositol 4-Phosphatase (MI4PP), EC 3.1.3.25
   H2O + 1D-myo-inositol 4-phosphate(2-) -> myo-inositol + phosphate  (cytosol)
   Genes: ERR2221329.contigs.RAST.CDS.1759